Coenzyme A biosynthesis in Thermoleptolyngbya sichuanensis A183

Class: Cofactor biosynthesis. Proteins placed by automatic annotation (unreviewed entries).

Sub-pathway: CoA from (R)-pantothenate
Step 1 of 5: pantothenate kinase (EC 2.7.1.33). Genes: coaX (HPC62_08140, A0A6M8B6P5)
  (R)-pantothenate + ATP = (R)-4'-phosphopantothenate + ADP + H(+) [RHEA:16373]
Step 3 of 5: phosphopantothenoylcysteine decarboxylase (EC 4.1.1.36); phosphopantothenate--cysteine ligase (CTP) (EC 6.3.2.5). Genes: coaBC (HPC62_21870, A0A6M8BJU7)
  N-[(R)-4-phosphopantothenoyl]-L-cysteine + H(+) = (R)-4'-phosphopantetheine + CO2 [RHEA:16793]
  (R)-4'-phosphopantothenate + L-cysteine + CTP = N-[(R)-4-phosphopantothenoyl]-L-cysteine + CMP + diphosphate + H(+) [RHEA:19397]
Step 4 of 5: pantetheine-phosphate adenylyltransferase (EC 2.7.7.3). Genes: coaD (HPC62_06555, A0A6M8BCQ2)
  (R)-4'-phosphopantetheine + ATP + H(+) = 3'-dephospho-CoA + diphosphate [RHEA:19801]
Step 5 of 5: dephospho-CoA kinase (EC 2.7.1.24). Genes: coaE (HPC62_13440, A0A6M8BAA4)
  3'-dephospho-CoA + ATP = ADP + CoA + H(+) [RHEA:18245]
